# Protein translocation > nucleus > nucleocytoplasmic transport > nuclear pore complex (NPC) > nuclear basket

Organism: Sequoiadendron giganteum
Source: MapMan bin assignment (PLAZA 5.0)

Protein translocation > nucleus > nucleocytoplasmic transport > nuclear pore complex (NPC) > nuclear basket > nucleoporin (NUP50) (2):
SEGI_02359 SEGI_39159

Protein translocation > nucleus > nucleocytoplasmic transport > nuclear pore complex (NPC) > nuclear basket > nucleoporin (NUA) (3):
SEGI_41216, SEGI_36052, SEGI_27786

Protein translocation > nucleus > nucleocytoplasmic transport > nuclear pore complex (NPC) > nuclear basket > nucleoporin (NUP1/NUP136) (1):
SEGI_30019

Identifier: 23.5.1.1.5
Parent bin: Protein translocation > nucleus > nucleocytoplasmic transport > nuclear pore complex (NPC)
Child terms with annotated genes: Protein translocation > nucleus > nucleocytoplasmic transport > nuclear pore complex (NPC) > nuclear basket > nucleoporin (NUP50) (2); Protein translocation > nucleus > nucleocytoplasmic transport > nuclear pore complex (NPC) > nuclear basket > nucleoporin (NUA) (3); Protein translocation > nucleus > nucleocytoplasmic transport > nuclear pore complex (NPC) > nuclear basket > nucleoporin (NUP1/NUP136) (1)
